RNA processing > messenger ribonucleoparticle (mRNP) export > TREX/THO mRNP trafficking complex > THO subcomplex > component THOC1/HPR1
Dioscorea dumetorum, MapMan bin assignment (PLAZA 5.0)

Identifier: 16.10.1.1.1
Parent bin: RNA processing > messenger ribonucleoparticle (mRNP) export > TREX/THO mRNP trafficking complex > THO subcomplex

Genes assigned to this bin (2):
- DDU287G0002
- DDU469G0433
